AT5G14450
Organism: Arabidopsis thaliana

Receptors in cell-cell communication lists:
1. XYP1: listed by PlantPhoneDB; from STRING